23S rRNA modification in Paracidovorax avenae ATCC 19860

Genome GCF_000176855.2 (Betaproteobacteria); 8 of 12 orthologous groups present.

- RlmE, 23S rRNA U2552 (ribose-2'-O)-methylase RlmE/FtsJ (COG0293; EC 2.1.1.166): ACAV_RS12800 (WP_013594999.1, 218 aa)
- RlmH, 23S rRNA pseudoU1915 N3-methylase RlmH (COG1576; EC 2.1.1.177): ACAV_RS10180 (WP_013594486.1, 155 aa)
- RlmJ, 23S rRNA A2030 N6-methylase RlmJ (COG2961; EC 2.1.1.266): ACAV_RS19695 (WP_013596335.1, 299 aa)
- RlmK, 23S rRNA G2069 N7-methylase RlmK or C1962 C5-methylase RlmI (COG1092; EC 2.1.1.264): ACAV_RS03585 (WP_013593212.1, 395 aa), ACAV_RS13605 (WP_013595153.1, 310 aa)
- RlmL, 23S rRNA G2445 N2-methylase RlmL (COG0116; EC 2.1.1.173): ACAV_RS02350 (WP_013592977.1, 440 aa)
- RlmN, 23S rRNA A2503 and tRNA A37 adenine C2-methylase RlmN (COG0820; EC 2.1.1.192): ACAV_RS07145 (WP_013593907.1, 373 aa)
- RlhA, 23S rRNA C2501 and tRNA U34 5'-hydroxylation protein RlhA/YrrN/YrrO (COG0826): ACAV_RS10845 (WP_013594621.1, 669 aa), ACAV_RS14520 (WP_013595324.1, 468 aa)
- RluA, 23S rRNA- or tRNA-specific pseudouridine synthase RluA (COG0564; EC 5.4.99.28;EC 5.4.99.29): ACAV_RS05805 (WP_013593648.1, 343 aa), ACAV_RS07125 (WP_013593904.1, 339 aa), ACAV_RS10420 (WP_013594535.1, 241 aa), ACAV_RS12470 (WP_041829196.1, 306 aa), ACAV_RS14200 (WP_013595263.1, 281 aa)
Not found in this genome: RlmF (COG3129), RlmM (COG2933), MrnC (COG1939), YhaM (COG3481)
